A KEGG organism pathway
Organism: Methanosphaerula palustris (Prokaryotes > Archaea > Methanobacteriota > Methanosphaerula)
Derived from the reference map by orthology, which does not show that the pathway is active here.

Reaction sequence 1:
1) L-Serine + L-Homocysteine => L-Cystathionine. L-Serine + L-Homocysteine <=> L-Cystathionine + H2O (R01290, EC 4.2.1.22). Catalysed by cystathionine beta-synthase: Mpal_1157.
2) L-Cystathionine <=> L-Cysteine. L-Cystathionine + H2O <=> L-Cysteine + Ammonia + 2-Oxobutanoate (R01001, EC 4.4.1.1). Catalysed by cystathionine gamma-lyase: Mpal_1156.

Reaction sequence 2 (genes listed for only part of it):
1) L-Aspartate => 4-Phospho-L-aspartate. ATP + L-Aspartate <=> ADP + 4-Phospho-L-aspartate (R00480, EC 2.7.2.4). Catalysed by aspartate kinase: Mpal_0401.
2) 4-Phospho-L-aspartate => L-Aspartate 4-semialdehyde. L-Aspartate 4-semialdehyde + Orthophosphate + NADP+ <=> 4-Phospho-L-aspartate + NADPH + H+ (R02291, EC 1.2.1.11). Catalysed by aspartate-semialdehyde dehydrogenase: Mpal_1999.
3) L-Aspartate 4-semialdehyde <=> L-Homoserine. L-Homoserine + NAD+ <=> L-Aspartate 4-semialdehyde + NADH + H+ (R01773, EC 1.1.1.3). Catalysed by homoserine dehydrogenase: Mpal_1993. Alternatively: L-Homoserine + NADP+ <=> L-Aspartate 4-semialdehyde + NADPH + H+ (R01775, EC 1.1.1.3). Catalysed by homoserine dehydrogenase: Mpal_1993.
4) L-Homoserine => O-Phospho-L-homoserine. Reaction R01771. No gene is listed for this step.
5) O-Phospho-L-homoserine => L-Threonine. O-Phospho-L-homoserine + H2O <=> L-Threonine + Orthophosphate (R01466, EC 4.2.3.1). Catalysed by threonine synthase: Mpal_1560.

Further reactions:
  Glycine <=> L-Serine. 5,10-Methylenetetrahydrofolate + Glycine + H2O <=> Tetrahydrofolate + L-Serine (R00945, EC 2.1.2.1). Catalysed by glycine hydroxymethyltransferase: Mpal_0745.
  3-Phospho-D-glycerate <=> 3-Phosphonooxypyruvate. 3-Phospho-D-glycerate + NAD+ <=> 3-Phosphonooxypyruvate + NADH + H+ (R01513, EC 1.1.1.95). Catalysed by D-3-phosphoglycerate dehydrogenase / 2-oxoglutarate reductase: Mpal_0439.
  Betaine aldehyde => Betaine. Betaine aldehyde + NAD+ + H2O <=> Betaine + NADH + 2 H+ (R02565, EC 1.2.1.8). Catalysed by betaine-aldehyde dehydrogenase: Mpal_0566.
  Betaine aldehyde => Betaine. Betaine aldehyde + NADP+ + H2O <=> Betaine + NADPH + 2 H+ (R02566, EC 1.2.1.8). Catalysed by betaine-aldehyde dehydrogenase: Mpal_0566.
  Dihydrolipoylprotein => Lipoylprotein. Dihydrolipoylprotein + NAD+ <=> Lipoylprotein + NADH + H+ (R03815, EC 1.8.1.4). Catalysed by dihydrolipoyl dehydrogenase: Mpal_1205.
  Sarcosine => Betaine. 2 S-Adenosyl-L-methionine + Sarcosine <=> 2 S-Adenosyl-L-homocysteine + Betaine (R10061, EC 2.1.1.157). Catalysed by sarcosine/dimethylglycine N-methyltransferase: Mpal_2451.
  L-Serine => L-Cysteine. L-Serine + Hydrogen sulfide <=> L-Cysteine + H2O (R00891, EC 4.2.1.22). Catalysed by cystathionine beta-synthase: Mpal_1157.
  L-Serine => L-Tryptophan. L-Serine + Indoleglycerol phosphate <=> L-Tryptophan + D-Glyceraldehyde 3-phosphate + H2O (R02722, EC 4.2.1.20). Catalysed by tryptophan synthase alpha chain: Mpal_0214; tryptophan synthase beta chain: Mpal_0215; tryptophan synthase beta chain: Mpal_0662.
  2-Phospho-D-glycerate <=> 3-Phospho-D-glycerate (R01518, EC 5.4.2.11, 5.4.2.12). Catalysed by 2,3-bisphosphoglycerate-dependent phosphoglycerate mutase: Mpal_0635; 2,3-bisphosphoglycerate-independent phosphoglycerate mutase: Mpal_2019, Mpal_2656.

Name of this pathway: Glycine, serine and threonine metabolism - Methanosphaerula palustris
KEGG pathway mpl00260
Class: Metabolism > Amino acid metabolism

Serine is derived from 3-phospho-D-glycerate, an intermediate of glycolysis, and glycine is derived from serine. Threonine is an essential amino acid, which animals cannot synthesize. In bacteria and plants, threonine is derived from aspartate.

Modules complete in this genome:
  Cysteine biosynthesis, homocysteine + serine => cysteine (M00338)
